Dimethylallyl diphosphate biosynthesis in Micromonospora echinospora

Class: Isoprenoid biosynthesis. Proteins placed by automatic annotation (unreviewed entries).

Sub-pathway: dimethylallyl diphosphate from (2E)-4-hydroxy-3-methylbutenyl diphosphate
Step 1 of 1: 4-hydroxy-3-methylbut-2-enyl diphosphate reductase (EC 1.17.7.4). Genes: ispH (GA0070618_1110, A0A1C4VB74)
  isopentenyl diphosphate + 2 oxidized [2Fe-2S]-[ferredoxin] + H2O = (2E)-4-hydroxy-3-methylbut-2-enyl diphosphate + 2 reduced [2Fe-2S]-[ferredoxin] + 2 H(+) [RHEA:24488]
  dimethylallyl diphosphate + 2 oxidized [2Fe-2S]-[ferredoxin] + H2O = (2E)-4-hydroxy-3-methylbut-2-enyl diphosphate + 2 reduced [2Fe-2S]-[ferredoxin] + 2 H(+) [RHEA:24825]

Sub-pathway: dimethylallyl diphosphate from isopentenyl diphosphate
Step 1 of 1: isopentenyl-diphosphate Delta-isomerase (EC 5.3.3.2). Genes: idi (GA0070618_1761, A0A1C4W0W6)
  isopentenyl diphosphate = dimethylallyl diphosphate [RHEA:23284]
